Phosphatidylglycerol biosynthesis in Aspergillus arachidicola

Class: Phospholipid metabolism. Proteins placed by automatic annotation (unreviewed entries).

Sub-pathway: phosphatidylglycerol from CDP-diacylglycerol
Step 1 of 2: CDP-diacylglycerol--glycerol-3-phosphate 1-phosphatidyltransferase (EC 2.7.8.5). Genes: AARAC_000883 (A0A2G7G556)
  a CDP-1,2-diacyl-sn-glycerol + sn-glycerol 3-phosphate = a 1,2-diacyl-sn-glycero-3-phospho-(1'-sn-glycero-3'-phosphate) + CMP + H(+) [RHEA:12593]
